EMBL GEMs Caballeronia zhejiangensis OP 1: Tyrosine, Tryptophan, and Phenylalanine Metabolism
Organism: Caballeronia zhejiangensis OP 1
19 reactions and 33 genes.
The model file names no subsystems; reactions are grouped by the subsystem or pathway that their identifiers have in BiGG, VMH, KEGG or MetaCyc, so a group may be only a fragment of its pathway.

reaction | equation | compartment | EC | gene rule | PMID
DDPA: 3-deoxy-D-arabino-heptulosonate 7-phosphate synthetase | D-Erythrose 4-phosphate + H2O + Phosphoenolpyruvate => 2-Dehydro-3-deoxy-D-arabino-heptonate 7-phosphate + Phosphate | cytosol | 2.5.1.54 | LDZ23_RS25735 [WP_008347720_1] or WP_034470648.1 | -
DHQS: 3-dehydroquinate synthase | 2-Dehydro-3-deoxy-D-arabino-heptonate 7-phosphate => 3-Dehydroquinate + Phosphate | cytosol | 4.2.3.4 | aroB [WP_034473117_1] | -
DHQTi: 3-dehydroquinate dehydratase, irreversible | 3-Dehydroquinate => 3-Dehydroshikimate + H2O | cytosol | 4.2.1.10 | LDZ23_RS27275 [WP_008346936_1] or aroQ [WP_033536205_1] | -
SHK3Dr: Shikimate dehydrogenase | 3-Dehydroshikimate + H+ + NADPH <=> NADP+ + Shikimate | cytosol | 1.1.1.282 | aroE [WP_008348054_1] or LDZ23_RS18240 [WP_008353278_1] or LDZ23_RS15745 [WP_008353928_1] or LDZ23_RS03895 [WP_034471290_1] or WP_034471485.1 | -
SHKK: Shikimate kinase | ATP + Shikimate => ADP + H+ + Shikimate 5-phosphate | cytosol | 2.7.1.71 | LDZ23_RS12665 [WP_008344080_1] | -
PSCVT: 3-phosphoshikimate 1-carboxyvinyltransferase | Phosphoenolpyruvate + Shikimate 5-phosphate <=> 5-O-(1-Carboxyvinyl)-3-phosphoshikimate + Phosphate | cytosol | 2.5.1.19 | - | -
CHORS: Chorismate synthase | 5-O-(1-Carboxyvinyl)-3-phosphoshikimate => Chorismate + Phosphate | cytosol | 4.2.3.5 | aroC [WP_034472056_1] | -
ANS: Anthranilate synthase | Chorismate + L-Glutamine => Anthranilate + L-Glutamate + H+ + Pyruvate | cytosol | 4.1.3.27 | WP_008342450.1 or (trpE [WP_008344426_1] and LDZ23_RS12195 [WP_034473938_1]) | -
ANPRT: Anthranilate phosphoribosyltransferase | Anthranilate + 5-Phospho-alpha-D-ribose 1-diphosphate => Diphosphate + N-(5-Phospho-D-ribosyl)anthranilate | cytosol | 2.4.2.18 | trpD [WP_008344422_1] or WP_034470525.1 | -
PRAIi: Phosphoribosylanthranilate isomerase (irreversible) | N-(5-Phospho-D-ribosyl)anthranilate => 1-(2-Carboxyphenylamino)-1-deoxy-D-ribulose 5-phosphate | cytosol | 5.3.1.24 | LDZ23_RS15285 [WP_033536877_1] | -
IGPS: Indole-3-glycerol-phosphate synthase | 1-(2-Carboxyphenylamino)-1-deoxy-D-ribulose 5-phosphate + H+ => C'-(3-Indolyl)-glycerol 3-phosphate + CO2 + H2O | cytosol | 4.1.1.48 | trpC [WP_008344421_1] | -
TRPS1: Tryptophan synthase (indoleglycerol phosphate) | C'-(3-Indolyl)-glycerol 3-phosphate + L-Serine => Glyceraldehyde 3-phosphate + H2O + L-Tryptophan | cytosol | 4.2.1.20 | trpA [WP_008354040_1] and trpB [WP_008354043_1] | -
TRPS3: Tryptophan synthase (indoleglycerol phosphate) | C'-(3-Indolyl)-glycerol 3-phosphate => Glyceraldehyde 3-phosphate + Indole | cytosol | 4.2.1.20 | trpA [WP_008354040_1] | -
TRPS2: Tryptophan synthase (indole) | Indole + L-Serine => H2O + L-Tryptophan | cytosol | 4.2.1.20 | trpB [WP_008354043_1] | -
PHETA1: Phenylalanine transaminase | 2-Oxoglutarate + L-Phenylalanine <=> L-Glutamate + Phenylpyruvate | cytosol | 2.6.1.9 | WP_008341690.1 or pdxR [WP_008346070_1] or pdxR [WP_008346545_1] or WP_008347404.1 or LDZ23_RS25330 [WP_008347577_1] or WP_008350454.1 or LDZ23_RS02250 [WP_008351330_1] or LDZ23_RS19240 [WP_008352982_1] or LDZ23_RS18185 [WP_008353292_1] or WP_034473209.1 or LDZ23_RS24995 [WP_034473352_1] | -
TYRTA: Tyrosine transaminase | 2-Oxoglutarate + L-Tyrosine <=> 3-(4-Hydroxyphenyl)pyruvate + L-Glutamate | cytosol | 2.6.1.1, 2.6.1.5, 2.6.1.57 | WP_008341690.1 or pdxR [WP_008346545_1] or WP_008347404.1 or LDZ23_RS25330 [WP_008347577_1] or WP_008350454.1 or LDZ23_RS18185 [WP_008353292_1] or WP_034473209.1 or LDZ23_RS24995 [WP_034473352_1] | -
CHORM: Chorismate mutase | Chorismate => Prephenate | cytosol | 5.4.99.5 | WP_034471354.1 or WP_034472713.1 | -
PPNDH: Prephenate dehydratase | H+ + Prephenate => CO2 + H2O + Phenylpyruvate | cytosol | 4.2.1.91 | WP_034472713.1 | -
QUINDH: Quinate dehydrogenase | NAD+ + Quinate <=> 3-Dehydroquinate + 2 H+ + NADH | cytosol | 1.1.1.282 | LDZ23_RS18240 [WP_008353278_1] | -

Genes: trpD, WP_034470525.1, WP_008342450.1, trpE, LDZ23_RS12195, WP_034471354.1, WP_034472713.1, aroC, LDZ23_RS25735, WP_034470648.1, aroB, LDZ23_RS27275, aroQ, trpC, WP_008341690.1, pdxR, WP_008347404.1, LDZ23_RS25330, WP_008350454.1, LDZ23_RS02250, LDZ23_RS19240, LDZ23_RS18185, WP_034473209.1, LDZ23_RS24995, LDZ23_RS15285, LDZ23_RS18240, aroE, LDZ23_RS15745, LDZ23_RS03895, WP_034471485.1, LDZ23_RS12665, trpA, trpB